Tetrahydrofolylpolyglutamate biosynthesis in Euroglyphus maynei

Class: Cofactor biosynthesis. Proteins placed by automatic annotation (unreviewed entries).

Member: tetrahydrofolate synthase (EC 6.3.2.17). Genes: BLA29_004936 (A0A1Y3AML5)
  (6S)-5,6,7,8-tetrahydrofolyl-(gamma-L-Glu)(n) + L-glutamate + ATP = (6S)-5,6,7,8-tetrahydrofolyl-(gamma-L-Glu)(n+1) + ADP + phosphate + H(+) [RHEA:10580]
